Organism: Streptomyces glaucescens. Proteins placed by automatic annotation (unreviewed entries).

Sub-pathway: CoA from (R)-pantothenate
Step 1 of 5: pantothenate kinase (EC 2.7.1.33). Genes: coaX (SGLAU_18905, A0A089XCU7), coaA (SGLAU_20315, A0A089XDN3)
  (R)-pantothenate + ATP = (R)-4'-phosphopantothenate + ADP + H(+) [RHEA:16373]
Step 3 of 5: phosphopantothenoylcysteine decarboxylase (EC 4.1.1.36); phosphopantothenate--cysteine ligase (CTP) (EC 6.3.2.5). Genes: coaBC (SGLAU_05930, A0A089X7Y0)
  N-[(R)-4-phosphopantothenoyl]-L-cysteine + H(+) = (R)-4'-phosphopantetheine + CO2 [RHEA:16793]
  (R)-4'-phosphopantothenate + L-cysteine + CTP = N-[(R)-4-phosphopantothenoyl]-L-cysteine + CMP + diphosphate + H(+) [RHEA:19397]
Step 4 of 5: pantetheine-phosphate adenylyltransferase (EC 2.7.7.3). Genes: coaD (SGLAU_24005, A0A089XHS5)
  (R)-4'-phosphopantetheine + ATP + H(+) = 3'-dephospho-CoA + diphosphate [RHEA:19801]
Step 5 of 5: dephospho-CoA kinase (EC 2.7.1.24). Genes: coaE (SGLAU_09020, A0A089X7H3)
  3'-dephospho-CoA + ATP = ADP + CoA + H(+) [RHEA:18245]

Pathway: coenzyme A biosynthesis (cofactor biosynthesis) in Streptomyces glaucescens.
